Glycolysis in Methylophaga muralis

Class: Carbohydrate degradation. Proteins placed by automatic annotation (unreviewed entries).

Sub-pathway: D-glyceraldehyde 3-phosphate and glycerone phosphate from D-glucose
Step 2 of 4: glucose-6-phosphate isomerase (EC 5.3.1.9). Genes: pgi_1 (A9E74_01080, A0A1E3GT03)
  alpha-D-glucose 6-phosphate = beta-D-fructose 6-phosphate [RHEA:11816]
Step 4 of 4: fructose-bisphosphate aldolase (EC 4.1.2.13). Genes: fda (A9E74_00915, A0A1E3GVJ5)
  beta-D-fructose 1,6-bisphosphate = D-glyceraldehyde 3-phosphate + dihydroxyacetone phosphate [RHEA:14729]

Sub-pathway: D-glyceraldehyde 3-phosphate from glycerone phosphate
Step 1 of 1: triose-phosphate isomerase (EC 5.3.1.1). Genes: tpiA (A9E74_00340, A0A1E3GV15)
  D-glyceraldehyde 3-phosphate = dihydroxyacetone phosphate [RHEA:18585]

Sub-pathway: pyruvate from D-glyceraldehyde 3-phosphate
Step 2 of 5: phosphoglycerate kinase (EC 2.7.2.3). Genes: pgk (A9E74_00913, A0A1E3GTJ6)
  (2R)-3-phosphoglycerate + ATP = (2R)-3-phospho-glyceroyl phosphate + ADP [RHEA:14801]
Step 3 of 5: phosphoglycerate mutase (2,3-diphosphoglycerate-dependent) (EC 5.4.2.11); phosphoglycerate mutase (2,3-diphosphoglycerate-independent) (EC 5.4.2.12). Genes: gpmI (A9E74_00317, A0A1E3GWH1)
  (2R)-2-phosphoglycerate = (2R)-3-phosphoglycerate [RHEA:15901]
Step 4 of 5: phosphopyruvate hydratase (EC 4.2.1.11). Genes: eno (A9E74_01939, A0A1E3GQN5)
  (2R)-2-phosphoglycerate = phosphoenolpyruvate + H2O [RHEA:10164]
Step 5 of 5: pyruvate kinase (EC 2.7.1.40). Genes: pykA (A9E74_00914, A0A1E3GTK1)
  pyruvate + ATP = phosphoenolpyruvate + ADP + H(+) [RHEA:18157]
